lrrc4c
Organism: Xenopus tropicalis

Ligands in cell-cell communication lists:
1. ntng1: listed by ConnectomeDB2025; inferred from the human pair; PMID 25411505